Glutamate metabolism in Bacillus andreraoultii KW 12
Subsystem of AGORA2 Bacillus andreraoultii KW 12, a genome-scale metabolic model of Bacillus andreraoultii KW 12, version 2.01. It holds 10 reactions and 13 genes.

1. 1-pyrroline-5-carboxylate dehydrogenase, EC 1.5.1.12
   1-Pyrroline-5-carboxylate + 2 H2O + NAD+ -> L-glutamate + H+ + NADH  (cytosol)
   Genes: BN1078_RS02990

2. 4-aminobutyrate transaminase, EC 2.6.1.19
   4-Aminobutanoate + 2-Oxoglutarate <-> L-glutamate + Succinic semialdehyde  (cytosol)
   Genes: BN1078_RS11320

3. Glutamine Synthetase, EC 6.3.1.2
   ATP + L-glutamate + Ammonium -> ADP + L-glutamine + H+ + phosphate  (cytosol)
   Genes: BN1078_RS15025 or BN1078_RS19060

4. glutaminase, EC 1.4.1.13, 1.4.7.1, 3.5.1.2, 3.5.1.38, 4.3.3.6, 6.3.4.2, 6.3.5.2, 6.3.5.4, 6.3.5.5
   L-glutamine + H2O -> L-glutamate + Ammonium  (cytosol)
   Genes: BN1078_RS01320

5. glutamate dehydrogenase (NAD), EC 1.4.1.4
   L-glutamate + H2O + NAD+ -> 2-Oxoglutarate + H+ + NADH + Ammonium  (cytosol)
   Genes: BN1078_RS12630

6. D-alanine transaminase, EC 2.6.1.21
   2-Oxoglutarate + D-alanine <-> D-Glutamate + Pyruvate  (cytosol)
   Genes: BN1078_RS10155

7. glutamate racemase, EC 5.1.1.3
   D-Glutamate <-> L-glutamate  (cytosol)
   Genes: BN1078_RS11030

8. glutamate dehydrogenase (NADP), EC 1.4.1.4
   L-glutamate + H2O + NADP+ <-> 2-Oxoglutarate + H+ + NADPH + Ammonium  (cytosol)
   Genes: BN1078_RS10420

9. L-Glutamate:NADP+ oxidoreductase (transaminating), EC 1.4.1.13
   2 L-glutamate + NADP+ <-> 2-Oxoglutarate + L-glutamine + H+ + NADPH  (cytosol)
   Genes: (BN1078_RS19080 or BN1078_RS04420 or BN1078_RS14350) and BN1078_RS19075

10. 1-pyrroline-5-carboxylate dehydrogenase, EC 1.5.1.12
   L-Glutamate 5-semialdehyde + H2O + NAD+ -> L-glutamate + 2 H+ + NADH  (cytosol)
   Genes: BN1078_RS02990